Urea cycle in Lachnellula willkommii

Class: Nitrogen metabolism. Proteins placed by automatic annotation (unreviewed entries).

Other members. Genes: aga-1 (LAWI1_G005341, A0A559M0V8)
